Pathway: Inositol phosphate metabolism - Vagococcus zengguangii
KEGG pathway vao00562
Organism: Vagococcus zengguangii (Prokaryotes > Bacteria > Bacilli > Vagococcus)
Derived from the reference map by orthology, which does not show that the pathway is active here.
Only part of this genome's gene assignments is listed here.
Class: Metabolism > Carbohydrate metabolism

Reactions:
  Glycerone phosphate => D-Glyceraldehyde 3-phosphate. D-Glyceraldehyde 3-phosphate <=> Glycerone phosphate (R01015, EC 5.3.1.1). Catalysed by triosephosphate isomerase (TIM): FA707_05785.
